EMBL GEMs Palleronia marisminoris CECT 7066: genome-scale metabolic model of Palleronia marisminoris CECT 7066
Built automatically with CarveMe from the RefSeq genome (Machado et al. 2018, PMID 30192979).

The model has 1738 reactions, 1243 metabolites and 901 genes. Metabolites by compartment: cytosol 895, periplasm 193, extracellular space 155.
The model file names no subsystems; reactions are grouped by the subsystem or pathway that their identifiers have in BiGG, VMH, KEGG or MetaCyc, so a group may be only a fragment of its pathway.

Subsystems (reactions, genes):
- Exchange and demand reactions: 156, 0
- Cell Envelope Biosynthesis: 128, 48
- Cofactor and Prosthetic Group Biosynthesis: 127, 109
- Alternate Carbon Metabolism: 122, 99
- Glycerophospholipid metabolism: 117, 20
- Transport, Inner Membrane: 116, 97
- Nucleotide Salvage Pathway: 99, 51
- Transport, Outer Membrane Porin: 76, 4
- Membrane Lipid Metabolism: 60, 38
- Transport: 59, 96
- Inorganic Ion Transport and Metabolism: 46, 34
- Arginine and proline metabolism: 41, 35
- PHAs Metabolism: 24, 2
- Transport, extracellular: 23, 18
- Glycolysis / Gluconeogenesis: 22, 31
- Aromatic Compounds Degradation, B Ketoadipate pathway: 20, 11
- Tyrosine, Tryptophan, and Phenylalanine Metabolism: 20, 24
- Oxidative Phosphorylation: 20, 25
- Murein Recycling: 19, 21
- Purine and Pyrimidine Biosynthesis: 19, 17
- Methionine Metabolism: 17, 14
- Lysine metabolism: 16, 9
- Transport, Outer Membrane: 15, 7
- Valine, leucine, and isoleucine metabolism: 15, 19
- Reactions with no subsystem: 15, 10
- Folate Metabolism: 14, 14
- Threonine and Lysine Metabolism: 13, 17
- Histidine metabolism: 12, 12
- Pentose phosphate pathway: 12, 12
- Citric Acid Cycle: 11, 13
- Cysteine Metabolism: 11, 20
- Glycine and Serine Metabolism: 11, 11
- Lipopolysaccharide Biosynthesis / Recycling: 11, 9
- Murein Biosynthesis: 11, 8
- Pyruvate metabolism: 10, 9
- Carbohydrates and related molecules: 10, 6
- Amino acids and related molecules: 9, 7
- Membrane Metabolism: 9, 1
- 4 hydroxyphenylacetate catabolism: 8, 6
- Tyrosine metabolism: 7, 5
- Nucleotides and nucleic acids: 7, 6
- Nitrogen metabolism: 7, 6
- Aromatic Compound degradation: 7, 3
- Alanine and Aspartate Metabolism: 5, 5
- Central Metabolism: 5, 8
- Anaplerotic Reactions: 5, 7
- NAD Metabolism: 5, 3
- Lipids: 4, 3
- Vitamins and Cofactor Biosynthesis: 4, 4
- Nucleotides: 4, 2
- Methylglyoxal Metabolism: 4, 5
- Fatty acid synthesis: 4, 2
- Glutamate metabolism: 4, 6
- Glyoxylate and dicarboxylate metabolism: 4, 6
- Fatty Acid Degradation: 3, 3
- Butanoate metabolism: 3, 2
- Lysine biosynthesis: 3, 2
- TCA cycle: 3, 4
- Sulfur metabolism: 3, 2
- Aromatic Compounds Degradation, Toluene Pathway: 3, 2
- Pyrimidine catabolism: 3, 2
- Polyprenyl Metabolism: 3, 2
- Valine, leucine and isoleucine degradation: 3, 2
- Fatty acid activation: 3, 2
- Fatty Acid Metabolism: 3, 0
- Phosphate and sulfur: 3, 1
- Energy Metabolism: 3, 2
- Glycine, serine, alanine, and threonine metabolism: 3, 3
- Pyrimidine metabolism: 3, 2
- Phenylalanine metabolism: 3, 6
- Propanoate metabolism: 2, 2
- Nucleotide Metabolism: 2, 2
- Amino Acid Metabolism: 2, 3
- Glycerolipid metabolism: 2, 2
- Glycine, serine and threonine metabolism: 2, 2
- Alternate Carbon and Nitrogen source, Amines and Polyamines Metabolism: 2, 2
- Other Amino Acid Metabolism: 2, 2
- cyanophycin metabolism: 2, 2
- Folate biosynthesis: 2, 2
- Riboflavin metabolism: 2, 2
- Galactose metabolism: 2, 0
- Glyoxylate Metabolism: 2, 4
- Sugar Metabolism: 2, 2
- Biomass and maintenance functions: 2, 3
- Gluconeogenesis: 2, 2
- Pentose and glucuronate interconversions: 2, 1
- Benzoate degradation: 1, 2
- Aminosugars metabolism: 1, 1
- Carbohydrate Metabolism: 1, 0
- Pyruvate Met: 1, 1
- Purine metabolism (De novo): 1, 2
- Stickland Reaction: 1, 1
- Redox Metabolism: 1, 1
- Cellulose Metabolism: 1, 1
- Phenylacetyl-CoA pathway: 1, 3
- Fructose and mannose metabolism: 1, 0
- Methane metabolism: 1, 3
- Wood Ljungadhl Pathway: 1, 1
- Membrane bioenergetics: 1, 0
- Glycolysis: 1, 0
- Putative Transporters: 1, 0
- One carbon pool by folate: 1, 1
- Purine metabolism: 1, 1
- Fatty acid elongation: 1, 2
- Channel-type facilitator: 1, 4
- Starch and sucrose metabolism: 1, 2
- Inositol phosphate metabolism: 1, 2
- 1 2 Propanediol Catabolism: 1, 1
- Inositol Metabolism: 1, 1
- Nicotinate and nicotinamide metabolism: 1, 1
- Other: 1, 0
- Respiration: 1, 1
- Vitamin B6 metabolism: 1, 1
- Pyridoxine Metabolism: 1, 1
- Glycogen and sucrose metabolism: 1, 1
- Alanine, aspartate and glutamate metabolism: 1, 1
- Oxidoreduction of electron transfer metabolites: 1, 1
- SUCC transport: 1, 1
- Cofactor and Prosthetic Group Metabolism: 1, 3
- Thiamine metabolism: 1, 1
- Tryptophan metabolism: 1, 3
- Aminosugar metabolism: 1, 2
- UREA CYCLE: 1, 3
- Transport, ABC system: 1, 5

Biomass reaction Biomass reaction: 0.000215957 10-Formyltetrahydrofolate + 0.497466 L-Alanine + 0.000215957 S-Adenosyl-L-methionine + 0.286451 L-Arginine + 0.233442 L-Asparagine + 0.233442 L-Aspartate + 52.4155 ATP + 0.00504062 Calcium + 0.00504062 Chloride + 0.000557809 Coenzyme A + 9.68419e-05 Co2+ + 0.129292 CTP + 0.000686609 Cu2+ + 0.0886878 L-Cysteine + 0.0253397 DATP + 0.0261638 DCTP + 0.0261638 DGTP + 0.0253397 DTTP + 0.000215957 Flavin adenine dinucleotide oxidized + 0.00650293 Fe2+ + 0.00756142 Fe3+ + 0.254849 L-Glutamine + 0.254849 L-Glutamate + 0.59329 Glycine + 0.208303 GTP + 47.0666 H2O + 0.0917461 L-Histidine + 0.281354 L-Isoleucine + 0.189029 Potassium + 0.436303 L-Leucine + 0.332324 L-Lysine + 0.148832 L-Methionine + 0.00840103 Magnesium + 0.000215957 5,10-Methylenetetrahydrofolate + 0.000669178 Mn2+ + 9.68419e-05 Menaquinol 8 + 0.00177318 Nicotinamide adenine dinucleotide + 0.000432883 Nicotinamide adenine dinucleotide phosphate + 0.179414 L-Phenylalanine + 0.214074 L-Proline + 0.000215957 Pyridoxal 5'-phosphate + 0.000215957 Riboflavin + 0.208977 L-Serine + 0.004201 Sulfate + 0.000215957 5,6,7,8-Tetrahydrofolate + 0.000215957 Thiamine diphosphate + 0.245675 L-Threonine + 0.0550478 L-Tryptophan + 0.133541 L-Tyrosine + 0.0968419 Undecaprenyl-diphospho-N-acetylmuramoyl-(N-acetylglucosamine)-L-ala-D-glu-meso-2,6-diaminopimeloyl-D-ala-D-ala + 0.139553 UTP + 0.409798 L-Valine + 0.000330231 Zinc => 52.2462 ADP + 52.2462 H+ + 52.242 Phosphate + 0.749462 Diphosphate